Dimethylallyl diphosphate biosynthesis in Psychrobacillus glaciei

Class: Isoprenoid biosynthesis. Proteins placed by automatic annotation (unreviewed entries).

Sub-pathway: dimethylallyl diphosphate from (2E)-4-hydroxy-3-methylbutenyl diphosphate
Step 1 of 1: 4-hydroxy-3-methylbut-2-enyl diphosphate reductase (EC 1.17.7.4). Genes: ispH (PB01_11835, A0A5J6SNH1)
  isopentenyl diphosphate + 2 oxidized [2Fe-2S]-[ferredoxin] + H2O = (2E)-4-hydroxy-3-methylbut-2-enyl diphosphate + 2 reduced [2Fe-2S]-[ferredoxin] + 2 H(+) [RHEA:24488]
  dimethylallyl diphosphate + 2 oxidized [2Fe-2S]-[ferredoxin] + H2O = (2E)-4-hydroxy-3-methylbut-2-enyl diphosphate + 2 reduced [2Fe-2S]-[ferredoxin] + 2 H(+) [RHEA:24825]
